Nucleotide Metabolism in Sporolactobacillus nakayamae ATCC 700379
Subsystem of EMBL GEMs Sporolactobacillus nakayamae ATCC 700379, a genome-scale metabolic model of Sporolactobacillus nakayamae ATCC 700379. It holds 4 reactions and 4 genes.
The model file names no subsystems; reactions are grouped by the subsystem or pathway that their identifiers have in BiGG, VMH, KEGG or MetaCyc, so a group may be only a fragment of its pathway.

- AMP + Inorganic triphosphate <=> ADP + Diphosphate in the cytosol. Adenylate kinase (Inorganic triphosphate) (EC 2.7.4.3), encoded by WP_093674147.1.
- CMP + H+ + H2O => Ammonium + UMP in the cytosol. CMP deaminase (EC 3.5.4.12), encoded by WP_093669927.1.
- ATP + Ammonium + UTP => ADP + CTP + 2 H+ + Phosphate in the cytosol. CTP synthase  NH3 (EC 6.3.4.2), encoded by WP_093670799.1.
- H+ + H2O + 5-Methylcytosine <=> Ammonium + Thymine in the cytosol. 5-Methylcytosine aminohydrolase (EC 3.5.4.1), encoded by WP_093670946.1.

Genes: WP_093674147.1, WP_093669927.1, WP_093670799.1, WP_093670946.1